A KEGG organism pathway
Organism: Muntiacus reevesi (Reeves' muntjac) (Eukaryotes > Animals > Mammals > Artiodactyla)
Genes are placed on KEGG's reference pathway by orthology. The organism may not use every step.

Interactions and regulation (reference wiring, genes placed by orthology):
  Key: -> activation, -| inhibition, => induced expression, =| repressed expression, --- binding, -+- dissociation, ..> indirect effect, -/- lost interaction, ... state change.
  DLL3/DLL1/DLL4 -> NOTCH3
  NOTCH3 -> RBPJ/RBPJL; the complex of NFKB1 + RELA
  the complex of NFKB1 + RELA => IFNG
  RBPJ/RBPJL => TBX21
  IFNG -> IFNGR1/IFNGR2
  IFNGR1/IFNGR2 -> STAT1
  IFNGR1/IFNGR2 --- JAK1/JAK2
  STAT1 => TBX21; IFNG; IL12RB1/IL12RB2
  TBX21 => IFNG; IL12RB1/IL12RB2
  TBX21 =| IL4
  TBX21 --- RUNX3
  IL12A/IL12B -> IL12RB1/IL12RB2
  IL12RB1/IL12RB2 -> STAT4
  IL12RB1/IL12RB2 --- JAK2; TYK2
  STAT4 => TBX21; IFNG; IL12RB1/IL12RB2
  CD4 --- LCK
  LCK -> ZAP70
  ZAP70 -> LAT
  LAT -> PLCG1
  PLCG1 -> D-myo-Inositol 1,4,5-trisphosphate; Diacylglycerol
  Diacylglycerol -> PRKCQ
  PRKCQ -> CHUK/IKBKB/IKBKG (indirect effect)
  CHUK/IKBKB/IKBKG phosphorylates NFKBIB/NFKBIA/NFKBIE
  Calcium cation -> PPP3CA group (PPP3CA, PPP3CB, PPP3CC, PPP3R1, PPP3R2)
  PPP3CA group -> NFATC2/NFATC1/NFATC3 (dephosphorylation)
  NFATC2/NFATC1/NFATC3 => TBX21; IFNG; IL12RB1/IL12RB2; IL2RA; IL4R; IL4; IL2; IL5; IL13
  136151031 [MHC2] group (136151031 [MHC2], 136151183 [MHC2], 136151258 [MHC2], 136151274 [MHC2], 136151290 [MHC2], 136151293 [MHC2], 136151472 [MHC2], 136151520 [MHC2], 136151522 [MHC2], 136151523 [MHC2], 136151524 [MHC2], 136151568 [MHC2], 136151796 [MHC2], 136151844 [MHC2]) -> CD247
  CD247 --- ZAP70
  MAPK1/MAPK3 -> FOS (phosphorylation)
  FOS => TBX21; IFNG; IL12RB1/IL12RB2; IL2RA; IL4R; IL4; IL2; IL5; IL13
  NFKB1/RELA -+- NFKBIB/NFKBIA/NFKBIE
  NFKB1/RELA => TBX21; IFNG; IL12RB1/IL12RB2; IL2RA; IL4R; IL4; IL2; IL5; IL13
  IL2 -> IL2RA/IL2RB/IL2RG
  IL2RA/IL2RB/IL2RG -> 136150041 [STAT5A]/136150042 [STAT5B]
  IL2RA/IL2RB/IL2RG --- JAK1/JAK3
  136150041 [STAT5A]/136150042 [STAT5B] => IL2RA; IL4R; IL4; IL2
  MAPK13 group (MAPK13, MAPK14, MAPK11, MAPK12) -> JUN (phosphorylation)
  JUN => TBX21; IFNG; IL12RB1/IL12RB2; IL2RA; IL4R; IL4; IL2; IL5; IL13
  MAPK10/MAPK9/MAPK8 -> JUN (phosphorylation)
  IL4 -> IL4R
  IL4R -> STAT6
  IL4R --- JAK1/JAK3
  STAT6 => IL2RA; IL4R; IL4; IL2
  JAG1/JAG2 -> NOTCH1/NOTCH2
  NOTCH1/NOTCH2 -> RBPJ/RBPJL
  RBPJ/RBPJL => IL4
  MAF => IL2RA; IL4R; IL4

Genes:
  PLCG1 (136159600): phosphatidylinositol phospholipase C, gamma-1 [K01116; EC 3.1.4.11]
  NFKB1 (136148014): nuclear factor NF-kappa-B p105 subunit [K02580]
  NFKBIB (136161311): NF-kappa-B inhibitor beta [K02581]
  NOTCH1 (136163621): Notch 1 [K02599]
  PPP3CA (136147782): serine/threonine-protein phosphatase 2B catalytic subunit [K04348; EC 3.1.3.16]
  PPP3CB (136159867): serine/threonine-protein phosphatase 2B catalytic subunit [K04348; EC 3.1.3.16]
  PPP3CC (136176916): serine/threonine-protein phosphatase 2B catalytic subunit [K04348; EC 3.1.3.16]
  MAPK1 (136145840): (RefSeq) mitogen-activated protein kinase 1 isoform X1 [K04371; EC 2.7.11.24]
  MAPK3 (136160648): (RefSeq) mitogen-activated protein kinase 3 [K04371; EC 2.7.11.24]
  FOS (136172015): proto-oncogene protein c-fos [K04379]
  MAPK10 (136152807): mitogen-activated protein kinase 8/9/10 (c-Jun N-terminal kinase) [K04440; EC 2.7.11.24]
  MAPK9 (136155485): mitogen-activated protein kinase 8/9/10 (c-Jun N-terminal kinase) [K04440; EC 2.7.11.24]
  MAPK8 (136159918): mitogen-activated protein kinase 8/9/10 (c-Jun N-terminal kinase) [K04440; EC 2.7.11.24]
  MAPK13 (136151288): p38 MAP kinase [K04441; EC 2.7.11.24]
  MAPK14 (136151773): p38 MAP kinase [K04441; EC 2.7.11.24]
  MAPK11 (136160594): p38 MAP kinase [K04441; EC 2.7.11.24]
  MAPK12 (136175484): p38 MAP kinase [K04441; EC 2.7.11.24]
  NFATC1 (136166227): nuclear factor of activated T-cells, cytoplasmic 1 [K04446]
  JAK2 (136148559): Janus kinase 2 [K04447; EC 2.7.10.2]
  JUN (136151139): transcription factor AP-1 [K04448]
  CHUK (136160045): inhibitor of nuclear factor kappa-B kinase subunit alpha [K04467; EC 2.7.11.10]
  IFNG (136166154): interferon gamma [K04687]
  NFKBIA (136147363): NF-kappa-B inhibitor alpha [K04734]
  RELA (136169741): transcription factor p65 [K04735]
  IL12RB1 (136165313): interleukin 12 receptor beta-1 [K05063]
  IL12RB2 (136150466): interleukin 12 receptor beta-2 [K05064]
  IL2RA (136157774): interleukin 2 receptor alpha [K05068]
  IL2RB (136170774): interleukin 2 receptor beta [K05069]
  IL2RG (136153957): interleukin 2 receptor gamma [K05070]
  IL4R (136160625): interleukin 4 receptor [K05071]
  IFNGR1 (136165211): interferon gamma receptor 1 [K05132]
  IFNGR2 (136152375): interferon gamma receptor 2 [K05133]
  IL12A (136173428): interleukin 12A [K05406]
  IL12B (136168636): interleukin 12B [K05425]
  IL5 (136167053): interleukin 5 [K05428]
  IL2 (136145870): interleukin 2 [K05429]
  IL4 (136167044): interleukin 4 [K05430]
  IL13 (136167048): interleukin 13 [K05435]
  LCK (136163146): lymphocyte cell-specific protein tyrosine kinase [K05856; EC 2.7.10.2]
  NFKBIE (136151396): NF-kappa-B inhibitor epsilon [K05872]
  DLL3 (136158769): delta [K06051]
  DLL1 (136165059): delta [K06051]
  DLL4 (136171640): delta [K06051]
  JAG1 (136159075): jagged-1 [K06052]
  RBPJ (136147805): recombining binding protein suppressor of hairless [K06053]
  RBPJL (136158015): recombining binding protein suppressor of hairless [K06053]
  PPP3R1 (136164275): serine/threonine-protein phosphatase 2B regulatory subunit [K06268]
  PPP3R2 (136176296): serine/threonine-protein phosphatase 2B regulatory subunit [K06268]
  CD3D (136174768): T-cell surface glycoprotein CD3 delta chain [K06450]
  CD3E (136174709): T-cell surface glycoprotein CD3 epsilon chain [K06451]
  CD3G (136174592): T-cell surface glycoprotein CD3 gamma chain [K06452]
  CD247 (136176065): (RefSeq) T-cell surface glycoprotein CD3 zeta chain [K06453]
  CD4 (136160095): T-cell surface glycoprotein CD4 [K06454]
  136151031: HLA class II histocompatibility antigen, DM alpha chain isoform X1 [K06752]
  136151183: DLA class II histocompatibility antigen, DR-1 beta chain-like [K06752]
  136151258: HLA class II histocompatibility antigen, DO beta chain [K06752]
  136151274: HLA class II histocompatibility antigen, DO alpha chain-like isoform X1 [K06752]
  136151290: DLA class II histocompatibility antigen, DR-1 beta chain-like [K06752]
  136151293: SLA class II histocompatibility antigen, DQ haplotype D alpha chain-like [K06752]
  136151472: HLA class II histocompatibility antigen, DM beta chain [K06752]
  136151520: boLa class II histocompatibility antigen, DQB*0101 beta chain-like [K06752]
  136151522: boLa class II histocompatibility antigen, DQB*0101 beta chain [K06752]
  136151523: SLA class II histocompatibility antigen, DQ haplotype D alpha chain-like [K06752]
  136151524: HLA class II histocompatibility antigen, DQ alpha 2 chain-like [K06752]
  136151568: HLA class II histocompatibility antigen, DR alpha chain [K06752]
  136151796: DLA class II histocompatibility antigen, DR-1 beta chain-like [K06752]
  136151844: HLA class II histocompatibility antigen, DQ beta 1 chain-like [K06752]
  IKBKB (136176458): inhibitor of nuclear factor kappa-B kinase subunit beta [K07209; EC 2.7.11.10]
  IKBKG (136154009): inhibitor of nuclear factor kappa-B kinase subunit gamma [K07210]
  ZAP70 (136163031): tyrosine-protein kinase ZAP-70 [K07360; EC 2.7.10.2]
  LAT (136158528): linker for activation of T cells family member 1 [K07362]
  MAF (136160867): transcription factor Maf [K09035]
  RUNX3 (136163100): runt-related transcription factor 3 [K09279]
  TBX21 (136149699): T-box protein 21 [K10166]
  JAK1 (136150785): Janus kinase 1 [K11217; EC 2.7.10.2]
  JAK3 (136165333): Janus kinase 3 [K11218; EC 2.7.10.2]
  TYK2 (136155722): non-receptor tyrosine-protein kinase TYK2 [K11219; EC 2.7.10.2]
  STAT1 (136165051): signal transducer and activator of transcription 1 [K11220]
  STAT4 (136163272): signal transducer and activator of transcription 4 [K11222]
  136150041: signal transducer and activator of transcription 5A [K11223]
  136150042: signal transducer and activator of transcription 5B [K11224]
  STAT6 (136167304): signal transducer and activator of transcription 6 [K11225]
  NFATC2 (136159698): nuclear factor of activated T-cells, cytoplasmic 2 [K17332]
  NFATC3 (136161099): nuclear factor of activated T-cells, cytoplasmic 3 [K17333]
  PRKCQ (136159124): novel protein kinase C theta type [K18052; EC 2.7.11.13]
  NOTCH2 (136146896): Notch 2 [K20994]
  NOTCH3 (136155625): Notch 3 [K20995]
  JAG2 (136147240): jagged-2 [K21635]

The pathway described above: Th1 and Th2 cell differentiation - Muntiacus reevesi (Reeves' muntjac)
KEGG pathway mree04658
Class: Organismal Systems > Immune system

Immunity to different classes of microorganisms is orchestrated by separate lineages of effector T helper (TH)-cells, which differentiate from naive CD4+ precursor cells in response to cues provided by antigen presenting cells (APC) and include T helper type 1 (Th1) and Th2. Th1 cells are characterized by the transcription factor T-bet and signal transducer and activator of transcription (STAT) 4, and the production of IFN-gamma. These cells stimulate strong cell-mediated immune responses, particularly against intracellular pathogens. On the other hand, transcription factors like GATA-3 and STAT6 drive the generation of Th2 cells that produce IL-4, IL-5 and IL-13 and are necessary for inducing the humoral response to combat parasitic helminths (type 2 immunity) and isotype switching to IgG1 and IgE. The balance between Th1/Th2 subsets determines the susceptibility to disease states, where the improper development of Th2 cells can lead to allergy, while an overactive Th1 response can lead to autoimmunity.
